One subsystem of AGORA2 Alistipes senegalensis JC50, a genome-scale metabolic model of Alistipes senegalensis JC50, version 2.01: 6 reactions and 11 genes.

1. glutamate racemase, EC 5.1.1.3
   D-Glutamate <-> L-glutamate  (cytosol)
   Genes: HGAL_RS07130

2. Glutamine Synthetase, EC 6.3.1.2
   ATP + L-glutamate + Ammonium -> ADP + L-glutamine + proton + hydrogenphosphate  (cytosol)
   Genes: HGAL_RS02115

3. glutaminase, EC 1.4.1.13, 1.4.7.1, 3.5.1.2, 3.5.1.38, 4.3.3.6, 6.3.4.2, 6.3.5.2, 6.3.5.4, 6.3.5.5
   L-glutamine + Water -> L-glutamate + Ammonium  (cytosol)
   Genes: HGAL_RS06905 or (HGAL_RS01190 or HGAL_RS09200)

4. Glutamate Decarboxylase, EC 4.1.1.15
   L-glutamate + proton -> 4-Aminobutanoate + Carbon dioxide  (cytosol)
   Genes: HGAL_RS06515

5. glutamate dehydrogenase (NADP), EC 1.4.1.4
   L-glutamate + Water + Nicotinamide adenine dinucleotide phosphate <-> 2-Oxoglutarate + proton + Nicotinamide adenine dinucleotide phosphate - reduced + Ammonium  (cytosol)
   Genes: HGAL_RS01180 or HGAL_RS00125

6. L-Glutamate:NADP+ oxidoreductase (transaminating), EC 1.4.1.13
   2 L-glutamate + Nicotinamide adenine dinucleotide phosphate <-> 2-Oxoglutarate + L-glutamine + proton + Nicotinamide adenine dinucleotide phosphate - reduced  (cytosol)
   Genes: unknown gene and (HGAL_RS02125 or HGAL_RS11075 or HGAL_RS16810)

Subsystem: Glutamate metabolism